TRNA-queuosine biosynthesis in Alkalibacterium kapii

Class: tRNA modification. Proteins placed by automatic annotation (unreviewed entries).

Member: tRNA-guanosine(34) preQ1 transglycosylase (EC 2.4.2.29). Genes: tgt (AKA01nite_10860, A0A511ATD7)
  7-aminomethyl-7-carbaguanine + guanosine(34) in tRNA = 7-aminomethyl-7-carbaguanosine(34) in tRNA + guanine [RHEA:24104]
Member: S-adenosylmethionine:tRNA ribosyltransferase-isomerase (EC 2.4.99.17). Genes: queA (AKA01nite_10870, A0A511ATD9)
  7-aminomethyl-7-carbaguanosine(34) in tRNA + S-adenosyl-L-methionine = epoxyqueuosine(34) in tRNA + adenine + L-methionine + 2 H(+) [RHEA:32155]
